Riboflavin/FAD biosynthesis in Marinimicrobium C6131

Genome GCF_026153455.1 (Gammaproteobacteria); 7 of 12 orthologous groups present.

- ribA, GTP cyclohydrolase II (COG0807; EC 3.5.4.25): OOT55_RS00130 (WP_265367178.1, 372 aa), OOT55_RS00155 (WP_265367183.1, 212 aa)
  GTP + 4 H2O = 2,5-diamino-6-hydroxy-4-(5-phosphoribosylamino)-pyrimidine + formate + 2 phosphate + 3 H(+)
- RibD1, Diaminohydroxyphosphoribosylaminopyrimidine deaminase (COG0117; EC 3.5.4.26): OOT55_RS00120 (WP_265367176.1, 371 aa)
  2,5-diamino-6-hydroxy-4-(5-phosphoribosylamino)-pyrimidine + H2O + H(+) = 5-amino-6-(5-phospho-D-ribosylamino)uracil + NH4(+)
- RibD2, 5-amino-6-(5-phosphoribosylamino)uracil reductase (COG1985; EC 1.1.1.193): OOT55_RS00120 (WP_265367176.1, 371 aa)
  5-amino-6-(5-phospho-D-ribitylamino)uracil + NADP(+) = 5-amino-6-(5-phospho-D-ribosylamino)uracil + NADPH + H(+)
- RibB, 3,4-dihydroxy-2-butanone 4-phosphate synthase (COG0108; EC 4.1.99.12): OOT55_RS00130 (WP_265367178.1, 372 aa)
  D-ribulose 5-phosphate = (2S)-2-hydroxy-3-oxobutyl phosphate + formate + H(+)
- RibE, 6,7-dimethyl-8-ribityllumazine synthase (COG0054; EC 2.5.1.78): OOT55_RS00135 (WP_265367179.1, 156 aa)
  (2S)-2-hydroxy-3-oxobutyl phosphate + 5-amino-6-(D-ribitylamino)uracil = 6,7-dimethyl-8-(1-D-ribityl)lumazine + phosphate + 2 H2O + H(+)
- RibC, Riboflavin synthase (COG0307; EC 2.5.1.9): OOT55_RS00125 (WP_265367177.1, 219 aa)
  2 6,7-dimethyl-8-(1-D-ribityl)lumazine + H(+) = 5-amino-6-(D-ribitylamino)uracil + riboflavin
- RibF1, FAD synthase (COG0196; EC 2.7.7.2): OOT55_RS01120 (WP_265367334.1, 319 aa)
  FMN + ATP + H(+) = FAD + diphosphate
Not found in this genome: gch3 (COG2429), ArfB (COG1402), RibCA (COG1731), RifK (COG1339), RibL (COG0615)
